Organism: Oscillochloris trichoides DG-6. Proteins placed by automatic annotation (unreviewed entries).

Sub-pathway: CoA from (R)-pantothenate
Step 1 of 5: pantothenate kinase (EC 2.7.1.33). Genes: coaA (OSCT_0801, E1IBV0)
  (R)-pantothenate + ATP = (R)-4'-phosphopantothenate + ADP + H(+) [RHEA:16373]
Step 3 of 5: phosphopantothenoylcysteine decarboxylase (EC 4.1.1.36); phosphopantothenate--cysteine ligase (CTP) (EC 6.3.2.5). Genes: coaBC (OSCT_1095, E1ICP4)
  N-[(R)-4-phosphopantothenoyl]-L-cysteine + H(+) = (R)-4'-phosphopantetheine + CO2 [RHEA:16793]
  (R)-4'-phosphopantothenate + L-cysteine + CTP = N-[(R)-4-phosphopantothenoyl]-L-cysteine + CMP + diphosphate + H(+) [RHEA:19397]
Step 4 of 5: pantetheine-phosphate adenylyltransferase (EC 2.7.7.3). Genes: coaD (OSCT_0169, E1IA18)
  (R)-4'-phosphopantetheine + ATP + H(+) = 3'-dephospho-CoA + diphosphate [RHEA:19801]
Step 5 of 5: dephospho-CoA kinase (EC 2.7.1.24). Genes: coaE (OSCT_0661, E1IBG0)
  3'-dephospho-CoA + ATP = ADP + CoA + H(+) [RHEA:18245]

Pathway: coenzyme A biosynthesis (cofactor biosynthesis) in Oscillochloris trichoides DG-6.
